Organism: Porcincola intestinalis. Proteins placed by automatic annotation (unreviewed entries).

Sub-pathway: N(1)-(5-phospho-D-ribosyl)glycinamide from 5-phospho-alpha-D-ribose 1-diphosphate
Step 1 of 2: amidophosphoribosyltransferase (EC 2.4.2.14). Genes: purF (FYJ35_00270, A0A6L5WZH8)
  5-phospho-beta-D-ribosylamine + L-glutamate + diphosphate = 5-phospho-alpha-D-ribose 1-diphosphate + L-glutamine + H2O [RHEA:14905]
Step 2 of 2: phosphoribosylamine--glycine ligase (EC 6.3.4.13). Genes: purD (FYJ35_05495, A0A6L5X2Q4)
  5-phospho-beta-D-ribosylamine + glycine + ATP = N(1)-(5-phospho-beta-D-ribosyl)glycinamide + ADP + phosphate + H(+) [RHEA:17453]

Sub-pathway: N(2)-formyl-N(1)-(5-phospho-D-ribosyl)glycinamide from N(1)-(5-phospho-D-ribosyl)glycinamide (10-formyl THF route)
Step 1 of 1: phosphoribosylglycinamide formyltransferase 1 (EC 2.1.2.2). Genes: purN (FYJ35_05500, A0A6L5X2E2)
  N(1)-(5-phospho-beta-D-ribosyl)glycinamide + (6R)-10-formyltetrahydrofolate = N(2)-formyl-N(1)-(5-phospho-beta-D-ribosyl)glycinamide + (6S)-5,6,7,8-tetrahydrofolate + H(+) [RHEA:15053]

Sub-pathway: 5-amino-1-(5-phospho-D-ribosyl)imidazole from N(2)-formyl-N(1)-(5-phospho-D-ribosyl)glycinamide
Step 2 of 2: phosphoribosylformylglycinamidine cyclo-ligase (EC 6.3.3.1). Genes: purM (FYJ35_05505, A0A6L5X7W2)
  2-formamido-N(1)-(5-O-phospho-beta-D-ribosyl)acetamidine + ATP = 5-amino-1-(5-phospho-beta-D-ribosyl)imidazole + ADP + phosphate + H(+) [RHEA:23032]

Sub-pathway: 5-amino-1-(5-phospho-D-ribosyl)imidazole-4-carboxylate from 5-amino-1-(5-phospho-D-ribosyl)imidazole (N5-CAIR route)
Step 2 of 2: 5-(carboxyamino)imidazole ribonucleotide mutase (EC 5.4.99.18). Genes: purE (FYJ35_05510, A0A6L5X537)
  5-carboxyamino-1-(5-phospho-D-ribosyl)imidazole + H(+) = 5-amino-1-(5-phospho-D-ribosyl)imidazole-4-carboxylate [RHEA:13193]

Sub-pathway: 5-amino-1-(5-phospho-D-ribosyl)imidazole-4-carboxamide from 5-amino-1-(5-phospho-D-ribosyl)imidazole-4-carboxylate
Step 1 of 2: phosphoribosylaminoimidazolesuccinocarboxamide synthase (EC 6.3.2.6). Genes: purC (FYJ35_06780, A0A6L5X5S0)
  5-amino-1-(5-phospho-D-ribosyl)imidazole-4-carboxylate + L-aspartate + ATP = (2S)-2-[5-amino-1-(5-phospho-beta-D-ribosyl)imidazole-4-carboxamido]succinate + ADP + phosphate + 2 H(+) [RHEA:22628]
Step 2 of 2: adenylosuccinate lyase (EC 4.3.2.2). Genes: FYJ35_00265 (A0A6L5X2H9)
  (2S)-2-[5-amino-1-(5-phospho-beta-D-ribosyl)imidazole-4-carboxamido]succinate = 5-amino-1-(5-phospho-beta-D-ribosyl)imidazole-4-carboxamide + fumarate [RHEA:23920]
  N(6)-(1,2-dicarboxyethyl)-AMP = fumarate + AMP [RHEA:16853]

Pathway: IMP biosynthesis via de novo pathway (purine metabolism) in Porcincola intestinalis.
